EMBL GEMs Mycobacterium shimoidei DSM 44152: Putative Transporters
Organism: Mycobacterium shimoidei DSM 44152
3 reactions.
The model file names no subsystems; reactions are grouped by the subsystem or pathway that their identifiers have in BiGG, VMH, KEGG or MetaCyc, so a group may be only a fragment of its pathway.

1. Cyanate transport via proton symport
   Cyanate [extracellular space] + H+ [extracellular space] → Cyanate [cytosol] + H+ [cytosol]

2. 3-hydroxycinnamic acid transport via proton symport, reversible
   3-hydroxycinnamic acid [extracellular space] + H+ [extracellular space] ⇌ 3-hydroxycinnamic acid [cytosol] + H+ [cytosol]

3. 3-(3-hydroxyphenyl)propionate transport via proton symport, reversible
   3-(3-hydroxy-phenyl)propionate [extracellular space] + H+ [extracellular space] ⇌ 3-(3-hydroxy-phenyl)propionate [cytosol] + H+ [cytosol]